Protoporphyrin-IX biosynthesis in Haloarcula pellucida

Class: Porphyrin-containing compound metabolism. Proteins placed by automatic annotation (unreviewed entries).

Sub-pathway: 5-aminolevulinate from L-glutamyl-tRNA(Glu)
Step 1 of 2: glutamyl-tRNA reductase (EC 1.2.1.70). Genes: hemA (GCM10009030_27890, A0A830GNY1)
  (S)-4-amino-5-oxopentanoate + tRNA(Glu) + NADP(+) = L-glutamyl-tRNA(Glu) + NADPH + H(+) [RHEA:12344]
Step 2 of 2: glutamate-1-semialdehyde 2,1-aminomutase (EC 5.4.3.8). Genes: hemL (GCM10009030_37270, A0A830GPR6)
  (S)-4-amino-5-oxopentanoate = 5-aminolevulinate [RHEA:14265]

Sub-pathway: coproporphyrinogen-III from 5-aminolevulinate
Step 1 of 4: porphobilinogen synthase (EC 4.2.1.24). Genes: GCM10009030_37140 (A0A830GSA9)
  2 5-aminolevulinate = porphobilinogen + 2 H2O + H(+) [RHEA:24064]
